Urate degradation in Achromobacter pestifer

Class: Purine metabolism. Proteins placed by automatic annotation (unreviewed entries).

Other members. Genes: LMG3431_04009 (A0A6S6ZLE5), uraD (FOC84_04390, A0A7D4IED0)
